One subsystem of EMBL GEMs Snodgrassella alvi wkB2, a genome-scale metabolic model of Snodgrassella alvi wkB2: 3 reactions and 3 genes.
The model file names no subsystems; reactions are grouped by the subsystem or pathway that their identifiers have in BiGG, VMH, KEGG or MetaCyc, so a group may be only a fragment of its pathway.

reaction | equation | compartment | EC | gene rule | PMID
HSDx | L-Homoserine + NAD+ ⇌ L-Aspartate 4-semialdehyde + H+ + NADH | cytosol | 1.1.1.3 | SALWKB2_RS05205 | -
L-allo-Threonine Aldolase | L-Allo-threonine → Acetaldehyde + Glycine | cytosol | 4.1.2.5 | SALWKB2_RS00020 or glyA | -
Threonine aldolase | L-Threonine → Acetaldehyde + Glycine | cytosol | 4.1.2.5 | SALWKB2_RS00020 or glyA | -

Genes: SALWKB2_RS05205, SALWKB2_RS00020, glyA

Subsystem: Glycine, serine, alanine, and threonine metabolism